Organism: Azonexus fungiphilus. Proteins placed by automatic annotation (unreviewed entries).

Member: thymidylate synthase (EC 2.1.1.45). Genes: thyA (DFR40_0351, A0A495WN26)
  dUMP + (6R)-5,10-methylene-5,6,7,8-tetrahydrofolate = 7,8-dihydrofolate + dTMP [RHEA:12104]

Pathway: dTTP biosynthesis (pyrimidine metabolism) in Azonexus fungiphilus.
